Phosphatidylcholine biosynthesis in Zopfia rhizophila CBS 207.26

Class: Phospholipid metabolism. Proteins placed by automatic annotation (unreviewed entries).

Member: phosphatidylethanolamine N-methyltransferase (EC 2.1.1.17). Genes: K469DRAFT_715589 (A0A6A6DNL3)
  a 1,2-diacyl-sn-glycero-3-phosphoethanolamine + S-adenosyl-L-methionine = a 1,2-diacyl-sn-glycero-3-phospho-N-methylethanolamine + S-adenosyl-L-homocysteine + H(+) [RHEA:11164]
Member: phosphatidyl-N-methylethanolamine N-methyltransferase (EC 2.1.1.71). Genes: K469DRAFT_561946 (A0A6A6EGJ4)
  a 1,2-diacyl-sn-glycero-3-phospho-N-methylethanolamine + S-adenosyl-L-methionine = a 1,2-diacyl-sn-glycero-3-phospho-N,N-dimethylethanolamine + S-adenosyl-L-homocysteine + H(+) [RHEA:32735]
  a 1,2-diacyl-sn-glycero-3-phospho-N,N-dimethylethanolamine + S-adenosyl-L-methionine = a 1,2-diacyl-sn-glycero-3-phosphocholine + S-adenosyl-L-homocysteine + H(+) [RHEA:32739]
